Caffeine metabolism - Lucilia sericata (common green bottle fly)
KEGG pathway lsq00232
Organism: Lucilia sericata (common green bottle fly) (Eukaryotes > Animals > Insects > Diptera)
Genes are placed on KEGG's reference pathway by orthology. The organism may not use every step.
Class: Metabolism > Biosynthesis of other secondary metabolites

## Reactions
* 1-Methylxanthine => 1-Methyluric acid. 1-Methylxanthine + H2O + Oxygen <=> 1-Methyluric acid + Hydrogen peroxide (R07942, EC 1.17.3.2). Catalysed by xanthine dehydrogenase/oxidase: ry (119606567), 119614919, 119614929.
* 1,3,7-Trimethyluric acid => 3,6,8-Trimethylallantoin. 1,3,7-Trimethyluric acid + Oxygen + 2 H2O <=> 3,6,8-Trimethylallantoin + CO2 + Hydrogen peroxide (R07981, EC 1.7.3.3). Catalysed by urate oxidase: Uro (119610979).
* 1,7-Dimethylxanthine => 1,7-Dimethyluric acid. 1,7-Dimethylxanthine + Oxygen + H2O <=> 1,7-Dimethyluric acid + Hydrogen peroxide (R07977, EC 1.17.3.2). Catalysed by xanthine dehydrogenase/oxidase: ry, 119614919, 119614929.
* Theobromine => 3,7-Dimethyluric acid. Theobromine + H2O + Oxygen <=> 3,7-Dimethyluric acid + Hydrogen peroxide (R07978, EC 1.17.3.2). Catalysed by xanthine dehydrogenase/oxidase: ry, 119614919, 119614929.
* 7-Methylxanthine => 7-Methyluric acid. 7-Methylxanthine + Oxygen + H2O <=> 7-Methyluric acid + Hydrogen peroxide (R07979, EC 1.17.3.2). Catalysed by xanthine dehydrogenase/oxidase: ry, 119614919, 119614929.
